# Secondary metabolism > phenolics > flavonoid biosynthesis > chalcones > chalcone synthase activity > chalcone synthase (CHS)

Organism: Allium sativum
Source: MapMan bin assignment (PLAZA 5.0)

Genes assigned to this bin (4):
- Asa1G03363
- Asa4G06151
- Asa5G04529
- Asa6G02586

Identifier: 9.2.2.2.1.1
Parent bin: Secondary metabolism > phenolics > flavonoid biosynthesis > chalcones > chalcone synthase activity
